L-threonine biosynthesis in Aeromonas lusitana

Class: Amino-acid biosynthesis. Proteins placed by automatic annotation (unreviewed entries).

Sub-pathway: L-threonine from L-aspartate
Step 1 of 5: aspartate kinase (EC 2.7.2.4). Genes: CUC44_10325 (A0A2M8H9T8), CUC44_03650 (A0A2M8HCW1)
  L-aspartate + ATP = 4-phospho-L-aspartate + ADP [RHEA:23776]
Step 1 of 5: aspartate kinase (EC 2.7.2.4); homoserine dehydrogenase (EC 1.1.1.3). Genes: CUC44_19730 (A0A2M8H4T6), CUC44_12590 (A0A2M8H8M2)
  L-aspartate + ATP = 4-phospho-L-aspartate + ADP [RHEA:23776]
  L-homoserine + NAD(+) = L-aspartate 4-semialdehyde + NADH + H(+) [RHEA:15757]
  L-homoserine + NADP(+) = L-aspartate 4-semialdehyde + NADPH + H(+) [RHEA:15761]
Step 2 of 5: aspartate-semialdehyde dehydrogenase (EC 1.2.1.11). Genes: asd (CUC44_06215, A0A2M8HCJ6), asd (CUC44_03115, A0A2M8HEG8)
  L-aspartate 4-semialdehyde + phosphate + NADP(+) = 4-phospho-L-aspartate + NADPH + H(+) [RHEA:24284]
Step 4 of 5: homoserine kinase (EC 2.7.1.39). Genes: thrB (CUC44_12595, A0A2M8H8P2)
  L-homoserine + ATP = O-phospho-L-homoserine + ADP + H(+) [RHEA:13985]
Step 5 of 5: threonine synthase (EC 4.2.3.1). Genes: CUC44_12600 (A0A2M8H8M7)
  O-phospho-L-homoserine + H2O = L-threonine + phosphate [RHEA:10840]
